Fatty acid degradation in Arabidopsis thaliana
Subsystem of Path2Models BMID000000140799, a genome-scale metabolic model of Arabidopsis thaliana. It holds 31 reactions and 48 genes.
The model assigns no subsystems; reactions are grouped by the KEGG pathway of their KEGG reaction, so a group may be only a fragment of its pathway. Arrows are two-way because the pipeline did not curate directions.

reaction | equation | compartment | EC | gene rule | PMID
MNXR1863_i: (S)-3-Hydroxybutanoyl-CoA hydro-lyase | H2O + crotonoyl-CoA(4-) ⇌ (S)-3-hydroxybutanoyl-CoA(4-) | intracellular | 4.2.1.-, 4.2.1.116, 4.2.1.17, 4.2.1.55 | MFP2 [AT3G06860] or AIM1 [AT4G29010] | -
MNXR2899_i: (S)-3-Hydroxybutanoyl-CoA:NAD+ oxidoreductase | H(+) + NADH(2-) + acetoacetyl-CoA(4-) ⇌ (S)-3-hydroxybutanoyl-CoA(4-) + NAD(+) | intracellular | 1.1.1.157, 1.1.1.211, 1.1.1.35 | MFP2 [AT3G06860] or AIM1 [AT4G29010] or AT3G15290 | -
MNXR2901_i: (S)-hydroxyhexanoyl-CoA:NAD+ oxidoreductase | H(+) + NADH(2-) + 3-oxohexanoyl-CoA ⇌ (S)-3-hydroxyhexanoyl-CoA + NAD(+) | intracellular | 1.1.1.211, 1.1.1.35 | MFP2 [AT3G06860] or AIM1 [AT4G29010] | -
MNXR1866_i: (S)-Hydroxyhexanoyl-CoA hydro-lyase | H2O + trans-hex-2-enoyl-CoA ⇌ (S)-3-hydroxyhexanoyl-CoA | intracellular | 4.2.1.-, 4.2.1.17, 4.2.1.74 | MFP2 [AT3G06860] or AIM1 [AT4G29010] | -
MNXR2902_i: (S)-hydroxyoctanoyl-CoA:NAD+ oxidoreductase | H(+) + NADH(2-) + 3-oxooctanoyl-CoA ⇌ (S)-3-hydroxyoctanoyl-CoA + NAD(+) | intracellular | 1.1.1.211, 1.1.1.35 | MFP2 [AT3G06860] or AIM1 [AT4G29010] | -
MNXR1867_i: (S)-Hydroxyoctanoyl-CoA hydro-lyase | H2O + trans-oct-2-enoyl-CoA ⇌ (S)-3-hydroxyoctanoyl-CoA | intracellular | 4.2.1.17, 4.2.1.74 | MFP2 [AT3G06860] or AIM1 [AT4G29010] | -
MNXR2903_i: (S)-hydroxydecanoyl-CoA:NAD+ oxidoreductase | H(+) + NADH(2-) + 3-oxodecanoyl-CoA ⇌ (S)-3-hydroxydecanoyl-CoA + NAD(+) | intracellular | 1.1.1.211, 1.1.1.35 | MFP2 [AT3G06860] or AIM1 [AT4G29010] | -
MNXR1868_i: (S)-Hydroxydecanoyl-CoA hydro-lyase | H2O + trans-dec-2-enoyl-CoA ⇌ (S)-3-hydroxydecanoyl-CoA | intracellular | 4.2.1.17, 4.2.1.74 | MFP2 [AT3G06860] or AIM1 [AT4G29010] | -
MNXR2904_i: (S)-3-hydroxydodecanoyl-CoA:NAD+ oxidoreductase | H(+) + NADH(2-) + 3-oxolauroyl-CoA ⇌ (S)-3-hydroxylauroyl-CoA + NAD(+) | intracellular | 1.1.1.211, 1.1.1.35 | MFP2 [AT3G06860] or AIM1 [AT4G29010] | -
MNXR1869_i: (S)-3-Hydroxydodecanoyl-CoA hydro-lyase | H2O + trans-dodec-2-enoyl-CoA(4-) ⇌ (S)-3-hydroxylauroyl-CoA | intracellular | 4.2.1.17, 4.2.1.74 | MFP2 [AT3G06860] or AIM1 [AT4G29010] | -
MNXR5765_i: primary_alcohol:NAD+ oxidoreductase | H(+) + NADH(2-) + aldehyde ⇌ NAD(+) + a primary alcohol | intracellular | 1.1.1.1, 1.1.1.71 | AT1G22430 or AT1G22440 or AT1G32780 or AT1G64710 or ADH1 [AT1G77120] or AT4G22110 or AT5G24760 or AT5G42250 or HOT5 [AT5G43940] | -
MNXR2905_i: (S)-3-Hydroxytetradecanoyl-CoA:NAD+ oxidoreductase | H(+) + NADH(2-) + 3-oxotetradecanoyl-CoA ⇌ (S)-3-hydroxytetradecanoyl-CoA + NAD(+) | intracellular | 1.1.1.211, 1.1.1.35 | MFP2 [AT3G06860] or AIM1 [AT4G29010] | -
MNXR1870_i: (S)-3-Hydroxytetradecanoyl-CoA hydro-lyase | H2O + trans-tetradec-2-enoyl-CoA ⇌ (S)-3-hydroxytetradecanoyl-CoA | intracellular | 4.2.1.17, 4.2.1.74 | MFP2 [AT3G06860] or AIM1 [AT4G29010] | -
MNXR5569_i: Aldehyde:NAD+ oxidoreductase | H2O + aldehyde + NAD(+) ⇌ 2 H(+) + NADH(2-) + fatty acid anion | intracellular | 1.2.1.3, 1.2.1.5 | ALDH2B7 [AT1G23800] or ALDH3H1 [AT1G44170] or ALDH7B4 [AT1G54100] or ALDH2B4 [AT3G48000] or ALDH3I1 [AT4G34240] or ALDH3F1 [AT4G36250] | -
MNXR2906_i: (S)-3-Hydroxyhexadecanoyl-CoA:NAD+ oxidoreductase | H(+) + NADH(2-) + 3-oxopalmitoyl-CoA(4-) ⇌ NAD(+) + (S)-3-hydroxypalmitoyl-CoA | intracellular | 1.1.1.211, 1.1.1.35 | MFP2 [AT3G06860] or AIM1 [AT4G29010] | -
MNXR1871_i: (S)-3-Hydroxyhexadecanoyl-CoA hydro-lyase | H2O + (E)-hexadec-2-enoyl-CoA ⇌ (S)-3-hydroxypalmitoyl-CoA | intracellular | 4.2.1.17, 4.2.1.74 | MFP2 [AT3G06860] or AIM1 [AT4G29010] | -
MNXR54960_i: Butanoyl-CoA:oxygen 2-oxidoreductase | H(+) + crotonoyl-CoA(4-) + FADH2 ⇌ H(+) + butanoyl-CoA + FAD | intracellular | 1.3.3.6, 1.3.8.1, 1.3.8.7, 1.3.99.-, 1.3.99.2, 1.3.99.3 | IBR3 [AT3G06810] or ACX3 [AT1G06290] or ACX6 [AT1G06310] or ACX5 [AT2G35690] or ACX4 [AT3G51840] or ACX1 [AT4G16760] or ACX2 [AT5G65110] | -
MNXR343_i: butanoyl-CoA:acetyl-CoA C-butanoyltransferase | CoA + 3-oxohexanoyl-CoA ⇌ acetyl-CoA(4-) + butanoyl-CoA | intracellular | 2.3.1.155, 2.3.1.16, 2.3.1.9 | AACT1 [AT5G47720] or ACAT2 [AT5G48230] or PKT4 [AT1G04710] or PKT3 [AT2G33150] or KAT5 [AT5G48880] | -
MNXR344_i: Hexanoyl-CoA:acetyl-CoA C-acyltransferase | CoA + 3-oxooctanoyl-CoA ⇌ acetyl-CoA(4-) + hexanoyl-CoA | intracellular | 2.3.1.155, 2.3.1.16, 2.3.1.9 | PKT4 [AT1G04710] or PKT3 [AT2G33150] or KAT5 [AT5G48880] | -
MNXR345_i: Octanoyl-CoA:acetyl-CoA C-acyltransferase | CoA + 3-oxodecanoyl-CoA ⇌ acetyl-CoA(4-) + octanoyl-CoA(4-) | intracellular | 2.3.1.155, 2.3.1.16, 2.3.1.9 | PKT4 [AT1G04710] or PKT3 [AT2G33150] or KAT5 [AT5G48880] | -
MNXR346_i: Decanoyl-CoA:acetyl-CoA C-acyltransferase | CoA + 3-oxolauroyl-CoA ⇌ acetyl-CoA(4-) + decanoyl-CoA | intracellular | 2.3.1.155, 2.3.1.16, 2.3.1.9 | PKT4 [AT1G04710] or PKT3 [AT2G33150] or KAT5 [AT5G48880] | -
MNXR347_i: Lauroyl-CoA:acetyl-CoA C-acyltransferase | CoA + 3-oxotetradecanoyl-CoA ⇌ acetyl-CoA(4-) + lauroyl-CoA(4-) | intracellular | 2.3.1.155, 2.3.1.16, 2.3.1.9 | PKT4 [AT1G04710] or PKT3 [AT2G33150] or KAT5 [AT5G48880] | -
MNXR348_i: myristoyl-CoA:acetylCoA C-myristoyltransferase | CoA + 3-oxopalmitoyl-CoA(4-) ⇌ acetyl-CoA(4-) + myristoyl-CoA(4-) | intracellular | 2.3.1.155, 2.3.1.16, 2.3.1.9 | PKT4 [AT1G04710] or PKT3 [AT2G33150] or KAT5 [AT5G48880] | -
MNXR341_i: Acetyl-CoA:acetyl-CoA C-acetyltransferase | CoA + acetoacetyl-CoA(4-) ⇌ 2 acetyl-CoA(4-) | intracellular | 2.3.1.16, 2.3.1.9 | AACT1 [AT5G47720] or ACAT2 [AT5G48230] | -
MNXR54965_i: Tetradecanoyl-CoA:(acceptor) 2,3-oxidoreductase | H(+) + myristoyl-CoA(4-) + FAD ⇌ H(+) + FADH2 + trans-tetradec-2-enoyl-CoA | intracellular | 1.3.3.6, 1.3.8.7, 1.3.8.8, 1.3.8.9, 1.3.99.-, 1.3.99.13, 1.3.99.3 | IBR3 [AT3G06810] or ACX3 [AT1G06290] or ACX6 [AT1G06310] or ACX5 [AT2G35690] or ACX4 [AT3G51840] or ACX1 [AT4G16760] or ACX2 [AT5G65110] or AT3G45770 | -
MNXR54964_i: Lauroyl-CoA:(acceptor) 2,3-oxidoreductase | H(+) + lauroyl-CoA(4-) + FAD ⇌ H(+) + FADH2 + trans-dodec-2-enoyl-CoA(4-) | intracellular | 1.3.3.6, 1.3.8.7, 1.3.8.8, 1.3.99.-, 1.3.99.13, 1.3.99.3 | IBR3 [AT3G06810] or ACX3 [AT1G06290] or ACX6 [AT1G06310] or ACX5 [AT2G35690] or ACX4 [AT3G51840] or ACX1 [AT4G16760] or ACX2 [AT5G65110] or AT3G45770 | -
MNXR54963_i: Decanoyl-CoA:(acceptor) 2,3-oxidoreductase | H(+) + FADH2 + trans-dec-2-enoyl-CoA ⇌ H(+) + decanoyl-CoA + FAD | intracellular | 1.3.3.6, 1.3.8.7, 1.3.8.8, 1.3.99.-, 1.3.99.13, 1.3.99.3 | IBR3 [AT3G06810] or ACX3 [AT1G06290] or ACX6 [AT1G06310] or ACX5 [AT2G35690] or ACX4 [AT3G51840] or ACX1 [AT4G16760] or ACX2 [AT5G65110] or AT3G45770 | -
MNXR54962_i: Octanoyl-CoA:oxygen 2-oxidoreductase | H(+) + octanoyl-CoA(4-) + FAD ⇌ H(+) + FADH2 + trans-oct-2-enoyl-CoA | intracellular | 1.3.3.6, 1.3.8.7, 1.3.8.8, 1.3.99.-, 1.3.99.13, 1.3.99.3 | IBR3 [AT3G06810] or ACX3 [AT1G06290] or ACX6 [AT1G06310] or ACX5 [AT2G35690] or ACX4 [AT3G51840] or ACX1 [AT4G16760] or ACX2 [AT5G65110] or AT3G45770 | -
MNXR54961_i: Hexanoyl-CoA:(acceptor) 2,3-oxidoreductase | H(+) + FADH2 + trans-hex-2-enoyl-CoA ⇌ H(+) + hexanoyl-CoA + FAD | intracellular | 1.3.3.6, 1.3.8.1, 1.3.8.7, 1.3.8.8, 1.3.99.-, 1.3.99.13, 1.3.99.2, 1.3.99.3 | IBR3 [AT3G06810] or ACX3 [AT1G06290] or ACX6 [AT1G06310] or ACX5 [AT2G35690] or ACX4 [AT3G51840] or ACX1 [AT4G16760] or ACX2 [AT5G65110] or AT3G45770 | -
MNXR54966_i: Palmitoyl-CoA:oxygen 2-oxidoreductase | H(+) + palmitoyl-CoA + FAD ⇌ H(+) + FADH2 + (E)-hexadec-2-enoyl-CoA | intracellular | 1.3.3.6, 1.3.8.7, 1.3.8.8, 1.3.8.9, 1.3.99.-, 1.3.99.13, 1.3.99.3 | IBR3 [AT3G06810] or ACX3 [AT1G06290] or ACX6 [AT1G06310] or ACX5 [AT2G35690] or ACX4 [AT3G51840] or ACX1 [AT4G16760] or ACX2 [AT5G65110] or AT3G45770 | -
MNXR2003_i: Palmitate:CoA ligase (AMP-forming) | diphosphate(3-) + AMP + palmitoyl-CoA ⇌ palmitate + CoA + ATP | intracellular | 6.2.1.12, 6.2.1.3 | LACS2 [AT1G49430] or LACS3 [AT1G64400] or LACS9 [AT1G77590] or LACS8 [AT2G04350] or LACS1 [AT2G47240] or LACS6 [AT3G05970] or AAE16 [AT3G23790] or AT4G11030 or AAE15 [AT4G14070] or LACS4 [AT4G23850] or LACS7 [AT5G27600] or AT3G60340 or AT4G17470 or AT4G17480 or AT4G17483 or AT5G47330 or AT5G47340 | -